Organism: Azospirillum palustre. Proteins placed by automatic annotation (unreviewed entries).

Sub-pathway: L-serine from 3-phospho-D-glycerate
Step 1 of 3: phosphoglycerate dehydrogenase (EC 1.1.1.95); 2-oxoglutarate reductase (EC 1.1.1.399). Genes: CRT60_30455 (A0A2B8B9V7)
  (2R)-3-phosphoglycerate + NAD(+) = 3-phosphooxypyruvate + NADH + H(+) [RHEA:12641]
  (R)-2-hydroxyglutarate + NAD(+) = 2-oxoglutarate + NADH + H(+) [RHEA:49612]
Step 2 of 3: phosphoserine transaminase (EC 2.6.1.52). Genes: CRT60_18310 (A0A2B8BBW7)
  O-phospho-L-serine + 2-oxoglutarate = 3-phosphooxypyruvate + L-glutamate [RHEA:14329]
Step 3 of 3: phosphoserine phosphatase (EC 3.1.3.3). Genes: serB (CRT60_25465, A0A2B8B6R2)
  O-phospho-D-serine + H2O = D-serine + phosphate [RHEA:24873]
  O-phospho-L-serine + H2O = L-serine + phosphate [RHEA:21208]

Pathway: L-serine biosynthesis (amino-acid biosynthesis) in Azospirillum palustre.
